(R)-mevalonate degradation in Ruoffia halotolerans

Class: Metabolic intermediate metabolism. Proteins placed by automatic annotation (unreviewed entries).

Sub-pathway: (S)-3-hydroxy-3-methylglutaryl-CoA from (R)-mevalonate
Step 1 of 1: hydroxymethylglutaryl-CoA reductase (EC 1.1.1.88). Genes: HW423_06395 (A0A839A687)
  (R)-mevalonate + 2 NAD(+) + CoA = (3S)-3-hydroxy-3-methylglutaryl-CoA + 2 NADH + 2 H(+) [RHEA:14833]
